Organism: Medicago truncatula
Source: MapMan bin assignment (PLAZA 5.0)

Genes assigned to this bin (1):
- Medtr4g076210

MapMan bin: Vesicle trafficking > post-Golgi trafficking > clathrin coated vesicle (CCV) machinery > AP-1 trans-Golgi network cargo adaptor complex > large subunit beta (AP1/2B)
Identifier: 22.3.1.2.2
Parent bin: Vesicle trafficking > post-Golgi trafficking > clathrin coated vesicle (CCV) machinery > AP-1 trans-Golgi network cargo adaptor complex
